Exchange and demand reactions in Acinetobacter brisouii CIP 110357
Subsystem of EMBL GEMs Acinetobacter brisouii CIP 110357, a genome-scale metabolic model of Acinetobacter brisouii CIP 110357. It holds 142 reactions.

Boundary reactions, extracellular space, both ways: D-Glucose; H2O; H+; 2-Phosphoglycolate; 3,4-Dihydroxybenzoate; L-Leucine; 3-Hydroxypropanoate; 3-Oxoadipate; 4-Hydroxybenzoate; L-Alanine; Chloride; 4-Aminobutanoate; Acetaldehyde; Acetate; Choline; Phosphate; Ammonium; Adenine; 2-Oxoglutarate; L-Malate; L-Asparagine; D-Alanine; Glycine; L-Serine; L-Threonine; L-Arginine; Fe3+; L-Lysine; Ornithine; L-Aspartate; L-Phenylalanine; Arsenite; Arsenate; Potassium; L-Proline; Beta-Alanine; Methanol; R R 2 3 Butanediol; Butanesulfonate; Butyrate (n-C4:0); Benzyl alcohol; Benzoate; Calcium; Citrate; Magnesium; Mn2+; Co2+; Zinc; Succinate; Formate; Oxalate; CO2; Cu2+; O2; L-Cystathionine; L-Glutamate; Diacetyl; Decanoate (n-C10:0); D-Lactate; Dimethyl sulfide; Dimethyl sulfoxide; D-Serine; Ethanesulfonate; Ethanol; H2; Fe2+; Enterochelin; Fe-enterobactin; D-Fructose; Fumarate; D-Glucose 1-phosphate; Sn-Glycero-3-phosphoethanolamine; Reduced glutathione; D-Gluconate; D-Glucuronate; Glycine betaine; Glycolate; Glycerol; Oxidized glutathione; Hydrogen peroxide; Guanine; Hydrogen sulfide; 3-hydroxycinnamic acid; Hexanesulfonate; L-Histidine; 4-Hydroxyphenylacetate; 3-(3-hydroxy-phenyl)propionate; Hypoxanthine; Taurine; Isobutyrate; Isocitrate; L-Isoleucine; Isethionic acid; KDO(2)-lipid IV(A); L-alanine-L-glutamate; L-Lactate; L-Methionine; S-Methyl-L-methionine; Molybdate; Methanesulfonate; M-Xylene; NMN; Nitrite; Nitrate; Nitric oxide; Oxaloacetate; Octanoate (n-C8:0); Orotate; Phenylacetic acid; Propionate (n-C3:0); Phenylpropanoate; Phosphonate; L-Prolinylglycine; Putrescine; P-methyltoluene; Pyridoxine; Pyruvate; Sulfate; L-Tryptophan; L-Tyrosine; L-Valine; Spermidine; Salmochelin-S4-Fe-III; Salmochelin-S4; Shikimate; Sulfite; Sulfur; Sulfoacetate; L-tartrate; Thiamin; Toluene; Thiosulfate; Uracil; Xanthine; Xanthosine.
Boundary reactions, cytosol, leaves the system: 2-Octaprenyl-6-hydroxyphenol; P-Cresol; 5'-deoxyribose; Heme O; Lipoate (protein bound); Molybdate; Siroheme.